Mureine biosynthesis in Candidatus Micrarchaeum A DKE

Genome GCF_016806735.1 (Other_Archaea); 1 of 11 orthologous groups present.

- Rfe, UDP-N-acetylmuramyl pentapeptide phosphotransferase/UDP-N-acetylglucosamine-1-phosphate transferase (COG0472; EC 2.7.8.13): Micr_RS01955 (WP_203134978.1, 346 aa)
  UDP-N-acetyl-alpha-D-muramoyl-L-alanyl-gamma-D-glutamyl-L-lysyl-D-alanyl-D-alanine + di-trans,octa-cis-undecaprenyl phosphate = Mur2Ac(oyl-L-Ala-gamma-D-Glu-L-Lys-D-Ala-D-Ala)-di-trans,octa-cis-undecaprenyl diphosphate + UMP
Not found in this genome: MurA (COG0766), MurB (COG0812), MurC (COG0773), MurD (COG0771), MurE (COG0769), MurF (COG0770), MurG (COG0707), MurI (COG0796), DdlA (COG1181), Alr (COG0787)
